A KEGG organism pathway
Organism: Tsuneonella flava (Prokaryotes > Bacteria > Alphaproteobacteria > Tsuneonella)
Genes are placed on KEGG's reference pathway by orthology. The organism may not use every step.

Reactions
  3-Oxo-OPC8-CoA => OPC6-CoA. OPC6-CoA + Acetyl-CoA <=> CoA + 3-Oxo-OPC8-CoA (R07891, EC 2.3.1.16). Catalysed by acetyl-CoA acyltransferase: IDJ81_01995, IDJ81_14815.
  3-Oxo-OPC6-CoA => OPC4-CoA. OPC4-CoA + Acetyl-CoA <=> CoA + 3-Oxo-OPC6-CoA (R07895, EC 2.3.1.16). Catalysed by acetyl-CoA acyltransferase: IDJ81_01995, IDJ81_14815.
  3-Oxo-OPC4-CoA => (+)-7-Isojasmonic acid CoA. (+)-7-Isojasmonic acid CoA + Acetyl-CoA <=> CoA + 3-Oxo-OPC4-CoA (R07899, EC 2.3.1.16). Catalysed by acetyl-CoA acyltransferase: IDJ81_01995, IDJ81_14815.

Name of this pathway: alpha-Linolenic acid metabolism - Tsuneonella flava
KEGG pathway tfv00592
Class: Metabolism > Lipid metabolism
